Pathway: Starch and sucrose metabolism - Corynebacterium pyruviciproducens
KEGG pathway cpyr00500
Organism: Corynebacterium pyruviciproducens (Prokaryotes > Bacteria > Actinomycetota > Corynebacterium)
Derived from the reference map by orthology, which does not show that the pathway is active here.
Class: Metabolism > Carbohydrate metabolism

Trehalose biosynthesis, D-glucose-1P => trehalose (module M00565, partly present)
1. D-Glucose 1-phosphate => ADP-glucose. ATP + D-Glucose 1-phosphate <=> Diphosphate + ADP-glucose (R00948, EC 2.7.7.27). Catalysed by glucose-1-phosphate adenylyltransferase: glgC (CYJ47_07955).
2. ADP-glucose => Amylose. Reaction R02421. No gene is listed for this step.
3. Amylose <=> Starch (R02110, EC 2.4.1.18). Catalysed by 1,4-alpha-glucan branching enzyme: glgB (CYJ47_07500).
4. Starch => Maltodextrin. Starch + n H2O <=> (n+1) Maltodextrin (R11261, EC 3.2.1.68). Catalysed by isoamylase: glgX (CYJ47_04375).
5. Maltodextrin <=> 1-alpha-D-[(1->4)-alpha-D-Glucosyl](n-1)-alpha-D-glucopyranoside (R01824, EC 5.4.99.15). Catalysed by (1->4)-alpha-D-glucan 1-alpha-D-glucosylmutase: treY (CYJ47_04360).
6. 1-alpha-D-[(1->4)-alpha-D-Glucosyl](n-1)-alpha-D-glucopyranoside => alpha,alpha-Trehalose. 1-alpha-D-[(1->4)-alpha-D-Glucosyl](n-1)-alpha-D-glucopyranoside + H2O <=> alpha,alpha-Trehalose + Maltodextrin (R11256, EC 3.2.1.141). Catalysed by maltooligosyltrehalose trehalohydrolase: treZ (CYJ47_04330).

Further reactions
* D-Glucose 1-phosphate => UDP-glucose. UTP + D-Glucose 1-phosphate <=> Diphosphate + UDP-glucose (R00289, EC 2.7.7.9). Catalysed by UTP--glucose-1-phosphate uridylyltransferase: CYJ47_08475.
* Starch => D-Glucose 1-phosphate. Starch + Orthophosphate <=> Amylose + D-Glucose 1-phosphate (R02111, EC 2.4.1.1). Catalysed by 4-alpha-glucanotransferase: malQ (CYJ47_03470).
* D-Glucose 1-phosphate <=> D-Glucose 6-phosphate (R08639, EC 5.4.2.2). Catalysed by phosphoglucomutase: pgm (CYJ47_01850).
* D-Glucose => D-Glucose 6-phosphate. ATP + D-Glucose <=> ADP + D-Glucose 6-phosphate (R00299, EC 2.7.1.2). Catalysed by glucokinase: CYJ47_02770, CYJ47_04040.
* D-Glucose 6-phosphate <=> D-Fructose 6-phosphate (R00771, EC 5.3.1.9). Catalysed by glucose-6-phosphate isomerase: pgi (CYJ47_08620).
* UDP-glucose + D-Glucose 6-phosphate => alpha,alpha'-Trehalose 6-phosphate. UDP-glucose + alpha-D-Glucose 6-phosphate <=> UDP + alpha,alpha'-Trehalose 6-phosphate (R02737, EC 2.4.1.15). Catalysed by trehalose 6-phosphate synthase: CYJ47_01370.
* alpha,alpha'-Trehalose 6-phosphate => alpha,alpha-Trehalose. alpha,alpha'-Trehalose 6-phosphate + H2O <=> alpha,alpha-Trehalose + Orthophosphate (R02778, EC 3.1.3.12). Catalysed by trehalose 6-phosphate phosphatase: otsB (CYJ47_01360).
* D-Glucose 1-phosphate + ADP-glucose => alpha-Maltose 1-phosphate. ADP-glucose + D-Glucose 1-phosphate <=> ADP + alpha-Maltose 1-phosphate (R11530, EC 2.4.1.342). Catalysed by alpha-maltose-1-phosphate synthase: glgA (CYJ47_07960).
* alpha-Maltose 1-phosphate => Amylose. alpha-Maltose 1-phosphate + Amylose(n) <=> Orthophosphate + Amylose(n+2) (R09994, EC 2.4.99.16). Catalysed by starch synthase (maltosyl-transferring): CYJ47_07495.
* Cellobiose => D-Glucose. Cellobiose + H2O <=> 2 D-Glucose (R00306, EC 3.2.1.21). Catalysed by beta-glucosidase: CYJ47_00205, CYJ47_10860.
* 6-Phospho-beta-D-glucosyl-(1,4)-D-glucose => D-Glucose 6-phosphate + D-Glucose. 6-Phospho-beta-D-glucosyl-(1,4)-D-glucose + H2O <=> D-Glucose + D-Glucose 6-phosphate (R00839, EC 3.2.1.86). Catalysed by 6-phospho-beta-glucosidase: CYJ47_09580.
* Cellodextrin => Cellobiose + D-Glucose. Cellodextrin + (n-2) H2O <=> (n-2) D-Glucose + Cellobiose (R02887, EC 3.2.1.21). Catalysed by beta-glucosidase: CYJ47_00205, CYJ47_10860.
* Starch <=> Dextrin + Maltose (R02112, EC 3.2.1.1). Catalysed by maltose alpha-D-glucosyltransferase / alpha-amylase: treS (CYJ47_03445).
* Maltose <=> alpha,alpha-Trehalose (R01557, EC 5.4.99.16). Catalysed by maltose alpha-D-glucosyltransferase / alpha-amylase: treS.
* Maltose => D-Glucose + Amylose. Amylose + n D-Glucose <=> n Maltose (R05196, EC 2.4.1.25). Catalysed by 4-alpha-glucanotransferase: malQ.
* Maltodextrin => Maltose. Maltodextrin + H2O <=> Maltose (R11262, EC 3.2.1.1). Catalysed by maltose alpha-D-glucosyltransferase / alpha-amylase: treS.
* Sucrose => D-Glucose + D-Fructose. Sucrose + H2O <=> D-Fructose + D-Glucose (R00801, EC 3.2.1.26). Catalysed by beta-fructofuranosidase: CYJ47_00385, CYJ47_07965, CYJ47_12120.
* D-Fructose => D-Fructose 6-phosphate. ATP + D-Fructose <=> ADP + D-Fructose 6-phosphate (R00760, EC 2.7.1.4). Catalysed by fructokinase: CYJ47_12125.
* Sucrose => Sucrose 6-phosphate. Sucrose + Protein N(pi)-phospho-L-histidine <=> Sucrose 6-phosphate + Protein histidine (R00811, EC 2.7.1.211). Catalysed by sucrose PTS system EIIBCA or EIIBC component: CYJ47_12115.
* Sucrose 6-phosphate => D-Fructose + D-Glucose 6-phosphate. Sucrose 6-phosphate + H2O <=> D-Fructose + D-Glucose 6-phosphate (R03921, EC 3.2.1.26). Catalysed by beta-fructofuranosidase: CYJ47_00385, CYJ47_07965, CYJ47_12120.
* beta-D-Glucoside => D-Glucose. beta-D-Glucoside + H2O <=> D-Glucose + ROH (R03527, EC 3.2.1.21). Catalysed by beta-glucosidase: CYJ47_00205, CYJ47_10860.
